Glycosaminoglycan biosynthesis - chondroitin sulfate / dermatan sulfate - Cotesia glomerata
KEGG pathway cglo00532
Organism: Cotesia glomerata (Eukaryotes > Animals > Insects > Hymenoptera)
The steps and any description are KEGG's general ones. This genome's genes are matched to them by orthology.
Only part of this genome's gene assignments is listed here.
Class: Metabolism > Glycan biosynthesis and metabolism

Glycosaminoglycans (GAGs) are linear polysaccharide chains consisting of repeating disaccharide units and form proteglycans by covalently attaching to their core proteins. Chondroitin sulfate (CS) is a glycosaminoglycan with the disaccharide unit of beta-D-galactosamine (GalNAc) and beta-D-glucuronic acid (GlcA), and often modified with ester-linked sulfate at certain positions. Dermatan sulfate (DS) is a modified form of CS, in which a portion of D-glucuronate residues is epimerized to L-iduronates (IdoA). CS and DS are linked to serine residues in core proteins via a linkage tetrasaccharide formed by the transfer of xylose and three more residues. The assembly process of CS is initiated by transferring GalNAc residue to the linkage tetrasaccharide. The polymerization is catalyzed by bifunctional enzymes (chondroitin synthases) possessing both beta 1,3 glucuronosyltransferase and beta 1,4 N-acetylgalactosaminyltransferase activities. Chondroitin polymerization also requires the action of the chondroitin polymerizing factor. There are various O-sulfation patterns in CS and DS, where 4-O sulfation and 6-O sulfation of GalNAc and 2-O-sulfation of the uronic acids (GlcA / IdoA) are mainly found.

Glycosaminoglycan biosynthesis, linkage tetrasaccharide (module M00057, complete in this genome):
(1) [Protein]-L-serine => (Xyl)1 (Ser)1. UDP-D-xylose + [Protein]-L-serine <=> UDP + G00154 (R05925, EC 2.4.2.26). Catalysed by protein xylosyltransferase: oxt (123274175).
(2) (Xyl)1 (Ser)1 => (Gal)1 (Xyl)1 (Ser)1. UDP-D-galactose + G00154 <=> UDP + G00155 (R05926, EC 2.4.1.133). Catalysed by xylosylprotein 4-beta-galactosyltransferase: beta4GalT7 (123274927).
(3) (Gal)1 (Xyl)1 (Ser)1 => (Gal)2 (Xyl)1 (Ser)1. UDP-D-galactose + G00155 <=> UDP + G00156 (R05927, EC 2.4.1.134). Catalysed by galactosylxylosylprotein 3-beta-galactosyltransferase: beta3GalTII (123261645).
(4) (Gal)2 (Xyl)1 (Ser)1 => (Gal)2 (GlcA)1 (Xyl)1 (Ser)1. UDP-D-glucuronate + G00156 <=> UDP + G00157 (R05928, EC 2.4.1.135). Catalysed by galactosylgalactosylxylosylprotein 3-beta-glucuronosyltransferase 3: GlcAT-I (123264217).

Glycosaminoglycan biosynthesis, chondroitin sulfate backbone (module M00058, complete in this genome):
(1) (Gal)2 (GlcA)1 (Xyl)1 (Ser)1 => (Gal)2 (GalNAc)1 (GlcA)1 (Xyl)1 (Ser)1. UDP-N-acetyl-D-galactosamine + G00157 <=> UDP + G00158 (R05929, EC 2.4.1.174). Catalysed by chondroitin sulfate N-acetylgalactosaminyltransferase 1/2: Csgalnact (123262930).
(2) (Gal)2 (GalNAc)1 (GlcA)1 (Xyl)1 (Ser)1 => (Gal)2 (GalNAc)1 (GlcA)2 (Xyl)1 (Ser)1. UDP-D-glucuronate + G00158 <=> UDP + G00159 (R05931, EC 2.4.1.226). Catalysed by chondroitin polymerizing factor: Chpf (123268406); chondroitin sulfate synthase: Chsy (123261900).
(3) (Gal)2 (GalNAc)1 (GlcA)2 (Xyl)1 (Ser)1 => (Gal)2 (GalNAc)2 (GlcA)2 (Xyl)1 (Ser)1. UDP-N-acetyl-D-galactosamine + G00159 <=> UDP + G00160 (R05932, EC 2.4.1.175). Catalysed by chondroitin polymerizing factor: Chpf; chondroitin sulfate synthase: Chsy.

Other genes on the map:
123268174: carbohydrate sulfotransferase 11-like isoform X1 [K01017; EC 2.8.2.5]
123274566: carbohydrate sulfotransferase 11-like [K01017; EC 2.8.2.5]

Modules complete in this genome:
Glycosaminoglycan biosynthesis, linkage tetrasaccharide (M00057)
Glycosaminoglycan biosynthesis, chondroitin sulfate backbone (M00058)
